Pathway: Lysine biosynthesis - Chlamydia psittaci 6BC
KEGG pathway chb00300
Organism: Chlamydia psittaci 6BC (Prokaryotes > Bacteria > Chlamydiota > Chlamydia)
Projected from a reference pathway through KEGG orthologs, so not all of it need apply to this organism.
Class: Metabolism > Amino acid metabolism

## Lysine biosynthesis, DAP aminotransferase pathway, aspartate => lysine (module M00527, partly present)
1. L-Aspartate => 4-Phospho-L-aspartate. ATP + L-Aspartate <=> ADP + 4-Phospho-L-aspartate (R00480, EC 2.7.2.4). Catalysed by aspartate kinase: G5O_0745.
2. 4-Phospho-L-aspartate => L-Aspartate 4-semialdehyde. L-Aspartate 4-semialdehyde + Orthophosphate + NADP+ <=> 4-Phospho-L-aspartate + NADPH + H+ (R02291, EC 1.2.1.11). Catalysed by aspartate-semialdehyde dehydrogenase: asd (G5O_0746).
3. L-Aspartate 4-semialdehyde => (2S,4S)-4-Hydroxy-2,3,4,5-tetrahydrodipicolinate. L-Aspartate 4-semialdehyde + Pyruvate <=> (2S,4S)-4-Hydroxy-2,3,4,5-tetrahydrodipicolinate + H2O (R10147, EC 4.3.3.7). Catalysed by 4-hydroxy-tetrahydrodipicolinate synthase: dapA (G5O_0744).
4. (2S,4S)-4-Hydroxy-2,3,4,5-tetrahydrodipicolinate => 2,3,4,5-Tetrahydrodipicolinate. 2,3,4,5-Tetrahydrodipicolinate + NAD+ + H2O <=> (2S,4S)-4-Hydroxy-2,3,4,5-tetrahydrodipicolinate + NADH + H+ (R04198, EC 1.17.1.8). Catalysed by 4-hydroxy-tetrahydrodipicolinate reductase: G5O_0747. Alternatively: 2,3,4,5-Tetrahydrodipicolinate + NADP+ + H2O <=> (2S,4S)-4-Hydroxy-2,3,4,5-tetrahydrodipicolinate + NADPH + H+ (R04199, EC 1.17.1.8). Catalysed by 4-hydroxy-tetrahydrodipicolinate reductase: G5O_0747.
5. 2,3,4,5-Tetrahydrodipicolinate <=> LL-2,6-Diaminoheptanedioate. LL-2,6-Diaminoheptanedioate + 2-Oxoglutarate <=> 2,3,4,5-Tetrahydrodipicolinate + L-Glutamate + H2O (R07613, EC 2.6.1.83). Catalysed by LL-diaminopimelate aminotransferase: G5O_0281.
6. LL-2,6-Diaminoheptanedioate <=> meso-2,6-Diaminoheptanedioate (R02735, EC 5.1.1.7). Catalysed by diaminopimelate epimerase: dapF (G5O_0257).
7. meso-2,6-Diaminoheptanedioate => L-Lysine. Reaction R00451. No gene is listed for this step.

## Further reactions
meso-2,6-Diaminoheptanedioate => UDP-N-acetylmuramoyl-L-alanyl-gamma-D-glutamyl-meso-2,6-diaminopimelate. ATP + UDP-N-acetylmuramoyl-L-alanyl-D-glutamate + meso-2,6-Diaminoheptanedioate <=> ADP + Orthophosphate + UDP-N-acetylmuramoyl-L-alanyl-gamma-D-glutamyl-meso-2,6-diaminopimelate (R02788, EC 6.3.2.13). Catalysed by UDP-N-acetylmuramoyl-L-alanyl-D-glutamate--2,6-diaminopimelate ligase: G5O_0403.
UDP-N-acetylmuramoyl-L-alanyl-gamma-D-glutamyl-meso-2,6-diaminopimelate => UDP-N-acetylmuramoyl-L-alanyl-D-glutamyl-6-carboxy-L-lysyl-D-alanyl-D-alanine. ATP + UDP-N-acetylmuramoyl-L-alanyl-gamma-D-glutamyl-meso-2,6-diaminopimelate + D-Alanyl-D-alanine <=> ADP + Orthophosphate + UDP-N-acetylmuramoyl-L-alanyl-D-glutamyl-6-carboxy-L-lysyl-D-alanyl-D-alanine (R04617, EC 6.3.2.10). Catalysed by UDP-N-acetylmuramoyl-tripeptide--D-alanyl-D-alanine ligase: G5O_0907.
